RNA polymerase - Alteromonas mediterranea U8
KEGG pathway amao03020
Organism: Alteromonas mediterranea U8 (Prokaryotes > Bacteria > other Gammaproteobacteria > Alteromonas)
Genes are placed on KEGG's reference pathway by orthology. The organism may not use every step.
Class: Genetic Information Processing > Transcription

Genes:
  rpoB (I634_17630): DNA-directed RNA polymerase subunit beta [K03043; EC 2.7.7.6]
  I634_17625: DNA-directed RNA polymerase subunit beta' [K03046; EC 2.7.7.6]
  I634_17015: DNA-directed RNA polymerase subunit alpha [K03040; EC 2.7.7.6]
  rpoZ (I634_00670): DNA-directed RNA polymerase subunit omega [K03060; EC 2.7.7.6]
